Organism: Mangrovibacterium marinum. Proteins placed by automatic annotation (unreviewed entries).

Sub-pathway: protoheme from protoporphyrin-IX
Step 1 of 1: protoporphyrin ferrochelatase (EC 4.98.1.1); coproporphyrin ferrochelatase (EC 4.99.1.9). Genes: hemH (C8N47_10319, A0A2T5C4D3)
  heme b + 2 H(+) = protoporphyrin IX + Fe(2+) [RHEA:22584]
  Fe-coproporphyrin III + 2 H(+) = coproporphyrin III + Fe(2+) [RHEA:49572]

Not placed at a step:
Member: coproporphyrinogen III oxidase (coproporphyrin-forming) (EC 1.3.3.15). Genes: C8N47_11378 (A0A2T5BZU2)
  coproporphyrinogen III + 3 O2 = coproporphyrin III + 3 H2O2 [RHEA:43436]

Pathway: protoheme biosynthesis (porphyrin-containing compound metabolism) in Mangrovibacterium marinum.
